superpathway of rosmarinic acid biosynthesis

Organism: Brassica oleracea var. capitata
Source: Boleracea_capitataCyc enzyme list, placed on PMN pathways by enzyme name (computationally predicted pathway/genome database)

Identifier: PWY-5071
Pathway class: Cinnamate Biosynthesis
Sub-pathways: rosmarinic acid biosynthesis I
Linked pathways: L-tyrosine -> L-tyrosine biosynthesis II
Expected taxonomic range: Tracheophyta
Expected taxonomic range: Tracheophyta
References: PMID 12482446, 12721853, 11943155, 5484678, 15284489, 16133208, 7948897

Summary (from the reference record of this pathway):
General background: This superpathway illustrates the metabolic steps of the rosmarinic acid biosynthesis. Rosmarinic acid (RA) is an ester of caffeic acid and 3,4-dihydrophenyllactic acid and is widely spread in species of the Lamiaceae and Boraginaceae [PMID 12482446] but also occurs in lower plants such as ferns and hornworts [PMID 12721853]. Beside rosmarinic acid its 3'-O-β-glucoside (rosmarinic acid 3'-O-β-glucoside) has been identified in the hornwort Anthoceros agrestis [PMID 16133208] accumulating up to 1% of the cell dry weight. Other rosmarinic acid derivatives of biological importance are lithospermic acid, a conjugate of rosmarinic acid and caffeic acid, and lithospermic acid B a dimer of rosmarinic acid [PMID 12482446]. The biosynthesis of rosmarinic acid has been extensively studied for two reasons. Rosmarinic acid has been shown to be a useful compound with regard to medicine virtue and as food additive. In addition, RA is considered as a preformed, constitutively accumulated compound involved in the defense against microbes. The other reason was the challenge to unravel the interesting biosynthesis consisting of two parallel biosynthetic pathways that have to be regulated in a coordinated manner [PMID 11943155]. About the pathway: RA biosynthesis has been first investigated in Mentha arvense and Mentha piperita [PMID 5484678] confirming the involvement of two parallel pathways for the making of rosmarinic acid. The metabolic origin for the formation of the two crucial compounds coumaroyl-CoA and 4-hydroxyphenyllactate was identified as L-phenylalanine and L-tyrosine, respectively. The most experimental support for the RA biosynthesis has been obtained from species of the Lamiaceae family (Coleus blumei, Anchusa officinalis) elucidating the detailed enzymatic steps resulting in the formation of RA (rosmarinic acid biosynthesis I) [PMID 12482446]. Coumaroyl-CoA is one of the essential components being used for the assembly of rosmarinic acid. It is derived from L-phenylalanine in three well characterized enzymatic steps in plants catalyzed by L-phenylalanine-ammonia-lyase (PAL), cinnamic acid 4-hydroxylase (C4H) and 4-coumaric acid-CoA ligase (4CL) (compare phenylpropanoid biosynthesis, initial reactions). The other metabolic branch contributing to the biosynthesis of RA originates from L-tyrosine resulting in the formation of 4-hydroxyphenyllactate (4HPL). The two moieties of the parallel pathways are connected by rosmarinic acid synthase (RAS) catalyzing a transesterification reaction. The RAS accepted caffeoyl-CoA and 3,4-dihydroxyphenyllactic acid (DHPL) resulting in the formation of rosmarinic acid. It should be noted that only the R(+)-stereoisomer of 3,4-dihydroxyphenyllactic acid is accepted by the RAS. On the other side 4-coumaroyl-CoA and either DHPL or its monohydroxylated isomer, 4-hydroxyphenyllactic acid (pHPL) was converted to their corresponding coumaroyl-hydroxyphenyllactates. The enzymatic capability of RAS and the precedent enzyme hydroxypuruvate reductase [PMID 15284489] to accept different substrates (mono- or dihydroxylated forms of phenyllactates/phenylacetates) prompted the proposition for a potential second biosynthetic route for RA (rosmarinic acid biosynthesis II). The enzyme catalyzing the entry step into this potential pathway is tyrosine hydroxylase (EC 1.14.16.2) and has been purified from Portulaca grandiflora. The formation of L-3,4-dihydroxyphenylalanine (DOPA) can also be accomplished by the action of polyphenol oxidases (EC 1.10.3.1) (e.g. [PMID 7948897]). It is not known precisely at what stage or order in the rosmarinic acid biosynthesis the two hydroxygroups in the 3- and 3'-position of the phenolic rings of 4-coumaroyl-4'-hydroxyphenyllactate are introduced. These two last steps are catalyzed by two separate cytochrome P450 dependent monooxygenases introducing hydroxyl groups to the 3- and 3'-position of 4-coumaroyl-4'-hydroxyphenyllactate [PMID 11943155]. Whereas the 3-hydroxylation of this hydroxycinnamic acid ester has been established the 3'-hydroxylation has yet to be fully characterized.

Steps:
[rosmarinic acid biosynthesis II]
1. 5,6,7,8-tetrahydrobiopterin + L-tyrosine + dioxygen => L-dopa + 4a-hydroxy-L-erythro-5,6,7,8-tetrahydrobiopterin (EC 1.14.16.2; TYROSINE-3-MONOOXYGENASE-RXN)
2. L-dopa + 2-oxoglutarate <=> 3-(3,4-dihydroxyphenyl)pyruvate + L-glutamate (EC 2.6.1.49; 2.6.1.49-RXN)
3. 3-(3,4-dihydroxyphenyl)pyruvate + NAD(P)H + H+ => (R)-3-(3,4-dihydroxyphenyl)lactate + NAD(P)+ (EC 1.1.1.237; RXN-7632)
4. (R)-3-(3,4-dihydroxyphenyl)lactate + (E)-caffeoyl-CoA => rosmarinate + coenzyme A (EC 2.3.1.140; RXN-7633)
[rosmarinic acid biosynthesis I]
5. L-phenylalanine => trans-cinnamate + ammonium (EC 4.3.1.25, 4.3.1.24; PHENYLALANINE-AMMONIA-LYASE-RXN)
   enzyme: phenylalanine ammonia-lyase, encoded by Bol025102, Bol025522, Bol037689, Bol006745, Bol005084, Bol005493, Bol005411
6. H+ + trans-cinnamate + dioxygen + NADPH => H2O + NADP+ + 4-coumarate (EC 1.14.13.11; TRANS-CINNAMATE-4-MONOOXYGENASE-RXN)
   enzyme: cinnamate 4-hydroxylase, encoded by Bol033347, Bol033349, Bol006704, Bol004608, Bol004610
7. 4-coumarate + coenzyme A + ATP => (E)-4-coumaroyl-CoA + AMP + diphosphate (EC 6.2.1.12; 4-COUMARATE--COA-LIGASE-RXN)
   enzyme: 4-coumarate--CoA ligase, encoded by Bol026623, Bol026622, Bol032630, Bol038387, Bol038386, Bol038385, Bol038389, Bol012584, Bol031583
8. (R+)-3-(4-hydroxyphenyl)lactate + (E)-4-coumaroyl-CoA => 4-coumaroyl-4'-hydroxyphenyllactate + coenzyme A (EC 2.3.1.-; RXN-7626)
   no enzyme is linked to this step in the database
9. 4-coumaroyl-4'-hydroxyphenyllactate + a reduced [NADPH-hemoprotein reductase] + dioxygen => 4-coumaroyl-3',4'-dihydroxyphenyllactate + an oxidized [NADPH-hemoprotein reductase] + H2O (EC 1.14.14.-; RXN-7630)
   no enzyme is linked to this step in the database
10. 4-coumaroyl-3',4'-dihydroxyphenyllactate + a reduced [NADPH-hemoprotein reductase] + dioxygen => rosmarinate + an oxidized [NADPH-hemoprotein reductase] + H2O (EC 1.14.14.-; RXN-7631)
   no enzyme is linked to this step in the database
11. 4-coumaroyl-4'-hydroxyphenyllactate + a reduced [NADPH-hemoprotein reductase] + dioxygen => caffeoyl-4'-hydroxyphenyllactate + an oxidized [NADPH-hemoprotein reductase] + H2O (EC 1.14.14.-; RXN-7628)
   no enzyme is linked to this step in the database
   follows step 8
12. caffeoyl-4'-hydroxyphenyllactate + a reduced [NADPH-hemoprotein reductase] + dioxygen => rosmarinate + an oxidized [NADPH-hemoprotein reductase] + H2O (EC 1.14.14.-; RXN-7629)
   no enzyme is linked to this step in the database
13. L-tyrosine + 2-oxoglutarate <=> 3-(4-hydroxyphenyl)pyruvate + L-glutamate (EC 2.6.1.1, 2.6.1.57, 2.6.1.5, 2.6.1.27; TYROSINE-AMINOTRANSFERASE-RXN)
   enzyme: tyrosine aminotransferase, encoded by Bol045893, Bol040400, Bol017227, Bol021446, Bol033015
14. 3-(4-hydroxyphenyl)pyruvate + NAD(P)H + H+ => (R+)-3-(4-hydroxyphenyl)lactate + NAD(P)+ (EC 1.1.1.237; 1.1.1.222-RXN)
   no enzyme is linked to this step in the database

Genes (26): Bol025102, Bol025522, Bol037689, Bol006745, Bol005084, Bol005493, Bol005411, Bol033347, Bol033349, Bol006704, Bol004608, Bol004610, Bol026623, Bol026622, Bol032630, Bol038387, Bol038386, Bol038385, Bol038389, Bol012584, Bol031583, Bol045893, Bol040400, Bol017227, Bol021446, Bol033015
